Organism: Oryza sativa Kitaake
Source: MapMan bin assignment (PLAZA 5.0)

Genes assigned to this bin (5):
OsKitaake06g191700, OsKitaake06g191400, OsKitaake06g191000, OsKitaake06g191500, OsKitaake06g191200

MapMan bin: Phytohormone action > gibberellin > biosynthesis > ent-kaurenoic acid oxidase
Identifier: 11.6.1.4
Parent bin: Phytohormone action > gibberellin > biosynthesis
